Organism: Salinicola socius. Proteins placed by automatic annotation (unreviewed entries).

Sub-pathway: 2-oxobutanoate from L-threonine
Step 1 of 1: threonine ammonia-lyase (EC 4.3.1.19). Genes: ilvA (BTW07_10355, A0A1Q8SS58)
  L-threonine = 2-oxobutanoate + NH4(+) [RHEA:22108]

Sub-pathway: L-isoleucine from 2-oxobutanoate
Step 1 of 4: acetolactate synthase (EC 2.2.1.6). Genes: BTW07_10780 (A0A1Q8SRT0), BTW07_10785 (A0A1Q8SRU3)
  2 pyruvate + H(+) = (2S)-2-acetolactate + CO2 [RHEA:25249]
Step 2 of 4: ketol-acid reductoisomerase (NADP(+)) (EC 1.1.1.86); ketol-acid reductoisomerase [NAD(P)(+)] (EC 1.1.1.383). Genes: ilvC (BTW07_10770, A0A1Q8SRN9)
  (2R)-2,3-dihydroxy-3-methylbutanoate + NADP(+) = (2S)-2-acetolactate + NADPH + H(+) [RHEA:22068]
  (2R,3R)-2,3-dihydroxy-3-methylpentanoate + NADP(+) = (S)-2-ethyl-2-hydroxy-3-oxobutanoate + NADPH + H(+) [RHEA:13493]
Step 3 of 4: dihydroxy-acid dehydratase (EC 4.2.1.9). Genes: ilvD (BTW07_01490, A0A1Q8SXP5)
  (2R)-2,3-dihydroxy-3-methylbutanoate = 3-methyl-2-oxobutanoate + H2O [RHEA:24809]
  (2R,3R)-2,3-dihydroxy-3-methylpentanoate = (S)-3-methyl-2-oxopentanoate + H2O [RHEA:27694]
Step 4 of 4: branched-chain-amino-acid transaminase (EC 2.6.1.42). Genes: BTW07_08100 (A0A1Q8STV3)
  L-valine + 2-oxoglutarate = 3-methyl-2-oxobutanoate + L-glutamate [RHEA:24813]
  L-leucine + 2-oxoglutarate = 4-methyl-2-oxopentanoate + L-glutamate [RHEA:18321]
  L-isoleucine + 2-oxoglutarate = (S)-3-methyl-2-oxopentanoate + L-glutamate [RHEA:24801]

Pathway: L-isoleucine biosynthesis (amino-acid biosynthesis) in Salinicola socius.
